superpathway of geranylgeranyl diphosphate biosynthesis II (via MEP)

Organism: Dioscorea rotundata
Source: DrotundataCyc enzyme list, placed on PMN pathways by enzyme name (computationally predicted pathway/genome database)

Identifier: PWY-5121
Synonyms: GGPP biosynthesis II (plastidic)
Pathway class: Diterpenoid Biosynthesis; Geranylgeranyl Diphosphate Biosynthesis
Sub-pathways: geranylgeranyl diphosphate biosynthesis; trans, trans-farnesyl diphosphate biosynthesis; methylerythritol phosphate pathway I
Evidence in the reference record: computational

Summary (from the reference record of this pathway):
Geranylgeranyl diphosphate (also known as geranylgeranyl pyrophosphate, or GGPP) is a crucial compound involved in the biosynthesis of a number of classes of metabolites and geranylgeranyl diphosphate is also used in posttranslational modifications of proteins (geranylgeranylation) which is important for membrane adhesion as well as the function of some proteins [PMID 11500541, 16183844]. In Arabidopsis, GGPP can be made in the cytosol, via mevalonate (shown in superpathway of geranylgeranyldiphosphate biosynthesis I (via mevalonate)) or in the plastid, via MEP, (depicted in this pathway). The GGPP made in these different locations has different fates. In plants, cytosolic GGPP is mainly used in the geranylgeranylation of proteins [PMID 12427975]. The GGPP synthesized in the plastids is an intermediate in the biosynthesis of essentail compounds such as chlorophylls, carotenoids, tocopherols, plastoquinones, and gibberellins [PMID 12427975], as well as a variety of secondary metabolites. GGPP may be synthesized from (2E,6E)-farnesyl diphosphate either by dedicated enzymes, such as the farnesyltranstransferase of Saccharomyces cerevisiae S288C, or by the action of polyprenyl transferases such as the solanesyl diphosphate synthase from Rhodobacter capsulatus or octaprenyl diphosphate synthase from Escherichia coli K12. It should be noted that the building blocks for (2E,6E)-farnesyl diphosphate are synthesized in different organisms by different pathways. While most eukaryotes and some bacteria use the mevalonate pathway I, most bacteria, as well as green algae utilize the methylerythritol phosphate pathway I (as described in the two superpathways superpathway of geranylgeranyldiphosphate biosynthesis I (via mevalonate) and superpathway of geranylgeranyl diphosphate biosynthesis II (via MEP)).

Reaction steps:
[trans, trans-farnesyl diphosphate biosynthesis]
1. prenyl diphosphate <=> 3-methylbut-3-en-1-yl diphosphate (EC 5.3.3.2; IPPISOM-RXN)
   enzyme: isopentenyl-diphosphate Delta-isomerase, encoded by DRNTG_21567, DRNTG_06516
2. prenyl diphosphate + 3-methylbut-3-en-1-yl diphosphate => geranyl diphosphate + diphosphate (EC 2.5.1.1; GPPSYN-RXN)
   enzyme: geranyl diphosphate synthase, encoded by DRNTG_33052, DRNTG_33053, DRNTG_33902, DRNTG_14202, DRNTG_25417, DRNTG_25418, DRNTG_02649, DRNTG_21247, DRNTG_27080
3. geranyl diphosphate + 3-methylbut-3-en-1-yl diphosphate => (2E,6E)-farnesyl diphosphate + diphosphate (EC 2.5.1.10; FPPSYN-RXN)
   enzyme: farnesyl diphosphate synthase, encoded by DRNTG_25417, DRNTG_25418, DRNTG_21247, DRNTG_06190
   follows step 1
[geranylgeranyl diphosphate biosynthesis]
4. (2E,6E)-farnesyl diphosphate + 3-methylbut-3-en-1-yl diphosphate => geranylgeranyl diphosphate + diphosphate (EC 2.5.1.29; FARNESYLTRANSTRANSFERASE-RXN)
   enzyme: geranylgeranyl diphosphate synthase, encoded by DRNTG_25417, DRNTG_25418, DRNTG_21247, DRNTG_27080, DRNTG_04618, DRNTG_04619
[methylerythritol phosphate pathway I]
5. H+ + pyruvate + D-glyceraldehyde 3-phosphate => 1-deoxy-D-xylulose 5-phosphate + CO2 (EC 2.2.1.7; DXS-RXN)
   enzyme: 1-deoxy-D-xylulose-5-phosphate synthase, encoded by DRNTG_10182, DRNTG_15084, DRNTG_21671, DRNTG_30138
6. 1-deoxy-D-xylulose 5-phosphate + NADPH + H+ => 2-C-methyl-D-erythritol 4-phosphate + NADP+ (EC 1.1.1.267; DXPREDISOM-RXN)
   enzyme: 1-deoxy-D-xylulose 5-phosphate reductoisomerase, encoded by DRNTG_10182, DRNTG_03486
7. H+ + 2-C-methyl-D-erythritol 4-phosphate + CTP => 4-(cytidine 5'-diphospho)-2-C-methyl-D-erythritol + diphosphate (EC 2.7.7.60; 2.7.7.60-RXN)
   enzyme: 2-C-methyl-D-erythritol 4-phosphate cytidylyltransferase, encoded by DRNTG_10774
8. 4-(cytidine 5'-diphospho)-2-C-methyl-D-erythritol + ATP => H+ + 2-phospho-4-(cytidine 5'-diphospho)-2-C-methyl-D-erythritol + ADP (EC 2.7.1.148; 2.7.1.148-RXN)
   enzyme: 4-(cytidine 5'-diphospho)-2-C-methyl-D-erythritol kinase, encoded by DRNTG_03690
9. 2-phospho-4-(cytidine 5'-diphospho)-2-C-methyl-D-erythritol => 2-C-methyl-D-erythritol-2,4-cyclodiphosphate + CMP (EC 4.6.1.12; RXN0-302)
   enzyme: 2-C-methyl-D-erythritol 2,4-cyclodiphosphate synthase, encoded by DRNTG_23076
10. 2-C-methyl-D-erythritol-2,4-cyclodiphosphate + a reduced flavodoxin => (E)-4-hydroxy-3-methylbut-2-en-1-yl diphosphate + an oxidized flavodoxin + H2O + H+ (EC 1.17.7.3; RXN-15878)
   no enzyme is linked to this step in the database
11. (E)-4-hydroxy-3-methylbut-2-en-1-yl diphosphate + 2 reduced ferredoxin [iron-sulfur] cluster + 2 H+ => 3-methylbut-3-en-1-yl diphosphate + 2 oxidized ferredoxin [iron-sulfur] cluster + H2O (EC 1.17.7.4; ISPH2-RXN)
   enzyme: isopentenyl-diphosphate:NAD(P)+ oxidoreductase, encoded by DRNTG_02757
12. (E)-4-hydroxy-3-methylbut-2-en-1-yl diphosphate + 2 reduced ferredoxin [iron-sulfur] cluster + 2 H+ => prenyl diphosphate + 2 oxidized ferredoxin [iron-sulfur] cluster + H2O (EC 1.17.7.4; RXN0-884)
   enzyme: dimethylallyl-diphosphate:NAD(P)+ oxidoreductase, encoded by DRNTG_02757
   follows step 10

Genes (23): DRNTG_21567, DRNTG_06516, DRNTG_33052, DRNTG_33053, DRNTG_33902, DRNTG_14202, DRNTG_25417, DRNTG_25418, DRNTG_02649, DRNTG_21247, DRNTG_27080, DRNTG_06190, DRNTG_04618, DRNTG_04619, DRNTG_10182, DRNTG_15084, DRNTG_21671, DRNTG_30138, DRNTG_03486, DRNTG_10774, DRNTG_03690, DRNTG_23076, DRNTG_02757
